Gut microbiome atlas model msp_1472c: Glyoxylate and dicarboxylate metabolism
Organism: unclassified Paraeggerthella (metagenomic species pangenome msp_1472c)
4 reactions.
The model file names no subsystems; reactions are grouped by the subsystem or pathway that their identifiers have in BiGG, VMH, KEGG or MetaCyc, so a group may be only a fragment of its pathway.

reaction | equation | compartment | EC | gene rule | PMID
Formate:NAD+ oxidoreductase | NAD + Formate → NADH + CO2 | cytosol | 1.2.1.2 | - | -
2-Phosphoglycolate phosphohydrolase | H2O + 2-Phosphoglycolate → Phosphate + H+ + Glycolate | cytosol | 3.1.3.18 | - | -
(R)-Glycerate:NAD+ oxidoreductase | NADH + H+ + Tartronate semialdehyde → NAD + Glycerate | cytosol | 1.1.1.60 | - | -
(R)-Glycerate:NADP+ oxidoreductase | NADPH + H+ + Tartronate semialdehyde → NADP + Glycerate | cytosol | 1.1.1.60 | - | -